MapMan bin: Protein modification > phosphorylation > protein kinase (TTK)
Species: Brachypodium distachyon
Database: MapMan bin assignment (PLAZA 5.0)
Identifier: 18.4.16
Parent bin: Protein modification > phosphorylation

Genes assigned to this bin (1):
- LOC100831083 (mitogen-activated protein kinase kinase kinase 1)
